Gluconeogenesis in Endozoicomonas numazuensis

Class: Carbohydrate biosynthesis. Proteins placed by automatic annotation (unreviewed entries).

Member: pyruvate, water dikinase (EC 2.7.9.2). Genes: GZ78_27675 (A0A081N193), GZ78_16355 (A0A081NFZ6)
  pyruvate + ATP + H2O = phosphoenolpyruvate + AMP + phosphate + 2 H(+) [RHEA:11364]
Member: glucose-6-phosphate isomerase (EC 5.3.1.9). Genes: pgi (GZ78_21630, A0A081NDD9)
  alpha-D-glucose 6-phosphate = beta-D-fructose 6-phosphate [RHEA:11816]
Member: triose-phosphate isomerase (EC 5.3.1.1). Genes: tpiA (GZ78_20150, A0A081NES4)
  D-glyceraldehyde 3-phosphate = dihydroxyacetone phosphate [RHEA:18585]
Member: phosphoenolpyruvate carboxykinase (ATP) (EC 4.1.1.49). Genes: pckA (GZ78_12530, A0A081NIR1)
  oxaloacetate + ATP = phosphoenolpyruvate + ADP + CO2 [RHEA:18617]
